Pentose phosphate pathway - Borrelia coriaceae
KEGG pathway bcoi00030
Organism: Borrelia coriaceae (Prokaryotes > Bacteria > Spirochaetota > Borrelia)
Genes are placed on KEGG's reference pathway by orthology. The organism may not use every step.
Only part of this genome's gene assignments is listed here.
Class: Metabolism > Carbohydrate metabolism

The pentose phosphate pathway is a process of glucose turnover that produces NADPH as reducing equivalents and pentoses as essential parts of nucleotides. There are two different phases in the pathway. One is irreversible oxidative phase in which glucose-6P is converted to ribulose-5P by oxidative decarboxylation, and NADPH is generated. The other is reversible non-oxidative phase in which phosphorylated sugars are interconverted to generate xylulose-5P, ribulose-5P, and ribose-5P. Phosphoribosyl pyrophosphate (PRPP) formed from ribose-5P is an activated compound used in the biosynthesis of histidine and purine/pyrimidine nucleotides. This pathway map also shows the Entner-Doudoroff pathway where 6-P-gluconate is dehydrated and then cleaved into pyruvate and glyceraldehyde-3P.

Formaldehyde assimilation, ribulose monophosphate pathway (module M00345, partly present)
(1) D-Ribulose 5-phosphate + Formaldehyde <=> D-arabino-Hex-3-ulose 6-phosphate. Reaction R05338.
(2) D-arabino-Hex-3-ulose 6-phosphate <=> D-Fructose 6-phosphate. Reaction R05339.
(3) D-Fructose 6-phosphate => D-Fructose 1,6-bisphosphate. ATP + D-Fructose 6-phosphate <=> ADP + D-Fructose 1,6-bisphosphate (R00756, EC 2.7.1.11). Catalysed by 6-phosphofructokinase 1: bcCo53_000730.
(4) D-Fructose 1,6-bisphosphate <=> D-Glyceraldehyde 3-phosphate. D-Fructose 1,6-bisphosphate <=> Glycerone phosphate + D-Glyceraldehyde 3-phosphate (R01068, EC 4.1.2.13). Catalysed by fructose-bisphosphate aldolase, class II: fbaA (bcCo53_000439).

Pentose phosphate pathway, oxidative phase, glucose-6P => ribulose-5P (module M00006, partly present)
(1) beta-D-Glucose 6-phosphate => D-Glucono-1,5-lactone 6-phosphate. Reaction R02736 or R10907.
(2) D-Glucono-1,5-lactone 6-phosphate => 6-Phospho-D-gluconate. Reaction R02035.
(3) 6-Phospho-D-gluconate => D-Ribulose 5-phosphate. 6-Phospho-D-gluconate + NADP+ <=> D-Ribulose 5-phosphate + CO2 + NADPH + H+ (R01528, EC 1.1.1.44). Catalysed by 6-phosphogluconate dehydrogenase: gnd (bcCo53_000560). Alternatively: 6-Phospho-D-gluconate + NAD+ <=> D-Ribulose 5-phosphate + CO2 + NADH + H+ (R10221, EC 1.1.1.343). Catalysed by 6-phosphogluconate dehydrogenase: gnd.

Further reactions
  D-Ribulose 5-phosphate <=> D-Ribose 5-phosphate. D-Ribose 5-phosphate <=> D-Ribulose 5-phosphate (R01056, EC 5.3.1.6). Catalysed by ribose 5-phosphate isomerase A: rpiA (bcCo53_000657).
  D-Fructose 6-phosphate <=> alpha-D-Glucose 6-phosphate. alpha-D-Glucose 6-phosphate <=> D-Fructose 6-phosphate (R13199, EC 5.3.1.9). Catalysed by glucose-6-phosphate isomerase: bcCo53_000733.
  alpha-D-Glucose 6-phosphate <=> beta-D-Glucose 6-phosphate (R02739, EC 5.3.1.9). Catalysed by glucose-6-phosphate isomerase: bcCo53_000733.
  D-Ribose 5-phosphate <=> 5-Phospho-alpha-D-ribose 1-diphosphate. ATP + D-Ribose 5-phosphate <=> AMP + 5-Phospho-alpha-D-ribose 1-diphosphate (R01049, EC 2.7.6.1). Catalysed by ribose-phosphate pyrophosphokinase: bcCo53_000543.
  D-Fructose 6-phosphate <=> D-Fructose 1,6-bisphosphate. Diphosphate + D-Fructose 6-phosphate <=> Orthophosphate + D-Fructose 1,6-bisphosphate (R00764, EC 2.7.1.90). Catalysed by diphosphate-dependent phosphofructokinase: bcCo53_000021.
  alpha-D-Glucose 6-phosphate <=> beta-D-Fructose 6-phosphate (R02740, EC 5.3.1.9). Catalysed by glucose-6-phosphate isomerase: bcCo53_000733.
  alpha-D-Ribose 1-phosphate <=> D-Ribose 5-phosphate (R01057, EC 5.4.2.2). Catalysed by phosphoglucomutase: bcCo53_001116.

Modules complete in this genome
  PRPP biosynthesis, ribose-5P => PRPP (M00005)
